One subsystem of Minicystis-rosea (paromita98/RECONSTRUCTION-OF-GENOME-SCALE-METABOLIC-MODEL), a genome-scale metabolic model of Minicystis rosea: 3 reactions and 6 genes.

1. Acetyl-CoA carbon-dioxide ligase, EC 2.1.3.15
   Acetyl-CoA + carboxybiotin → Malonyl-CoA + BIOT  (cytosol)
   Genes: NZ_CP016211_1_10719149_10720075 and NZ_CP016211_1_7472424_7471657

2. biotin-carboxyl-carrier-protein:carbon-dioxide ligase (ADP-forming), EC 6.3.4.14
   ATP + H2CO3 + Holo-[carboxylase] → H+ + ADP + Phosphate + Carboxybiotin-carboxyl-carrier protein  (cytosol)
   Genes: NZ_CP016211_1_15050100_15051476 or NZ_CP016211_1_2049668_2051005 or NZ_CP016211_1_6063235_6064557 or NZ_CP016211_1_7352299_7350905
   KEGG R04385; MetaNetX MNXR96330

3. Acetyl-CoA:carbon-dioxide ligase (ADP-forming), EC 2.1.3.15
   Acetyl-CoA + Carboxybiotin-carboxyl-carrier protein → Malonyl-CoA + Holo-[carboxylase]  (cytosol)
   Genes: NZ_CP016211_1_10719149_10720075 and NZ_CP016211_1_7472424_7471657
   KEGG R04386; MetaNetX MNXR95220

Genes: NZ_CP016211_1_10719149_10720075, NZ_CP016211_1_7472424_7471657, NZ_CP016211_1_15050100_15051476, NZ_CP016211_1_2049668_2051005, NZ_CP016211_1_6063235_6064557, NZ_CP016211_1_7352299_7350905

Subsystem: biotin-carboxyl carrier protein assembly